Organism: Enterovirga aerilata. Proteins placed by automatic annotation (unreviewed entries).

Other members. Genes: acpP (HJG44_09490, A0A849I8J9)

Pathway: KDO(2)-lipid A biosynthesis (glycolipid biosynthesis) in Enterovirga aerilata.
